Organism: Hartmannibacter diazotrophicus. Proteins placed by automatic annotation (unreviewed entries).

Sub-pathway: S-adenosyl-L-methionine from L-methionine
Step 1 of 1: methionine adenosyltransferase (EC 2.5.1.6). Genes: metK_2 (HDIA_4667, A0A2C9DDN0)
  L-methionine + ATP + H2O = S-adenosyl-L-methionine + phosphate + diphosphate [RHEA:21080]

Pathway: S-adenosyl-L-methionine biosynthesis (amino-acid biosynthesis) in Hartmannibacter diazotrophicus.
